# Solute transport > primary active transport > P-type ATPase superfamily > P4 family

Organism: Lonicera japonica
Source: MapMan bin assignment (PLAZA 5.0)

Solute transport > primary active transport > P-type ATPase superfamily > P4 family > phospholipid flippase complex (20):
Lj3C1045G1, Lj9A433T98, Lj9A520G86, Lj7A593G46, Lj2P602T21, Lj3A940T62, Lj3A1023T53, Lj4C851T8, Lj4A844G58, Lj4C251G3, Lj2C58G11, Lj7A494T49, Lj6A769T89, Lj2C511T3, Lj8C560G4, Lj5A41T70, Lj2C321G7, Lj1A1141T75, Lj3A940T61, Lj2A10T41

Identifier: 24.1.2.4
Parent bin: Solute transport > primary active transport > P-type ATPase superfamily
Child terms with annotated genes: Solute transport > primary active transport > P-type ATPase superfamily > P4 family > phospholipid flippase complex (20)
